Cell wall organisation > hemicellulose > arabinogalactan > biosynthesis > beta-1,3-arabinofuranosyltransferase (RAY)
Phyllostachys edulis, MapMan bin assignment (PLAZA 5.0)

Identifier: 21.2.5.1.4
Parent bin: Cell wall organisation > hemicellulose > arabinogalactan > biosynthesis

Genes assigned to this bin (1):
- PH02Gene07971
